One subsystem of 10181 (GEMsforTrophicLevels), a genome-scale metabolic model of Heterocephalus glaber: 49 reactions and 18 genes (part 1 of 2).

1. HMR_0010, EC 3.1.1.23
   1-acylglycerol-VLDL pool + H2O -> glycerol + fatty acid-VLDL pool  (cytosol)
   Genes: Abhd12 or Mgll or ENSHGLG00000002690

2. HMR_0011
   0.5 fatty acid-chylomicron pool + 0.5 fatty acid-VLDL pool -> fatty acid-uptake pool  (extracellular)

3. HMR_0012
   fatty acid-uptake pool -> 0.0001 (10Z)-heptadecenoic acid + 0.0001 (11Z,14Z)-eicosadienoic acid + 0.0001 (11Z,14Z,17Z)-eicosatrienoic acid + 0.0001 (13Z)-eicosenoic acid + 0.0001 (13Z)-octadecenoic acid + 0.0001 (13Z,16Z)-docosadienoic acid + 0.0001 (4Z,7Z,10Z,13Z,16Z)-DPA + 0.0001 (6Z,9Z)-octadecadienoic acid + 0.0001 (6Z,9Z,12Z,15Z,18Z)-TPA + 0.0001 (6Z,9Z,12Z,15Z,18Z,21Z)-THA + 0.0001 (7Z)-octadecenoic acid + 0.0001 (7Z)-tetradecenoic acid + 0.0001 (9E)-tetradecenoic acid + 0.0001 (9Z,12Z,15Z,18Z)-TTA + 0.0001 (9Z,12Z,15Z,18Z,21Z)-TPA + 0.0001 10,13,16,19-docosatetraenoic acid + 0.0001 10,13,16-docosatriynoic acid + 0.0001 12,15,18,21-tetracosatetraenoic acid + 0.0001 13,16,19-docosatrienoic acid + 0.0001 7-palmitoleic acid + 0.0001 8,11-eicosadienoic acid + 0.0001 9-eicosenoic acid + 0.0001 9-heptadecylenic acid + 0.0001 adrenic acid + 0.0082 arachidonate + 0.0001 behenic acid + 0.0001 cerotic acid + 0.0001 cis-cetoleic acid + 0.0001 cis-erucic acid + 0.0001 cis-gondoic acid + 0.0001 cis-vaccenic acid + 0.0041 DHA + 0.002 dihomo-gamma-linolenate + 0.0001 DPA + 0.0001 eicosanoate + 0.0001 elaidate + 0.001 EPA + 0.0001 gamma-linolenate + 0.0001 henicosanoic acid + 0.0001 lauric acid + 0.0001 lignocerate + 0.1535 linoleate + 0.0092 linolenate + 0.0001 margaric acid + 0.0001 mead acid + 0.0338 myristic acid + 0.0001 nervonic acid + 0.0001 nonadecylic acid + 0.3837 oleate + 0.0001 omega-3-arachidonic acid + 0.3015 palmitate + 0.0522 palmitolate + 0.0001 pentadecylic acid + 0.0001 physeteric acid + 0.046 stearate + 0.0001 stearidonic acid + 0.0001 tricosanoic acid + 0.0001 tridecylic acid + 0.0001 ximenic acid  (extracellular)

4. HMR_0013, EC 3.1.1.34
   HDL -> 20 cholesterol + 160 cholesterol-ester pool + HDL remnant  (extracellular)
   Genes: Lpl or ENSHGLG00000005318

5. HMR_0014, EC 3.1.1.34
   LDL -> 680 cholesterol + 1515 cholesterol-ester pool + LDL remnant  (extracellular)
   Genes: Lpl or ENSHGLG00000005318

6. HMR_0477
   2 bile-PC pool + PC-LD pool + PE-LD pool -> phospholipids extracellular pool  (extracellular)

7. HMR_0685
   fatty acid-LD-TG1 pool (liver tissue) -> 0.0001 (10Z)-heptadecenoic acid + 0.0001 (11Z,14Z)-eicosadienoic acid + 0.0001 (11Z,14Z,17Z)-eicosatrienoic acid + 0.0001 (13Z)-eicosenoic acid + 0.0001 (13Z)-octadecenoic acid + 0.0001 (13Z,16Z)-docosadienoic acid + 0.0001 (4Z,7Z,10Z,13Z,16Z)-DPA + 0.0001 (6Z,9Z)-octadecadienoic acid + 0.0001 (6Z,9Z,12Z,15Z,18Z)-TPA + 0.0001 (6Z,9Z,12Z,15Z,18Z,21Z)-THA + 0.0001 (7Z)-octadecenoic acid + 0.0001 (7Z)-tetradecenoic acid + 0.0001 (9E)-tetradecenoic acid + 0.0001 (9Z,12Z,15Z,18Z)-TTA + 0.0001 (9Z,12Z,15Z,18Z,21Z)-TPA + 0.0001 10,13,16,19-docosatetraenoic acid + 0.0001 10,13,16-docosatriynoic acid + 0.0001 12,15,18,21-tetracosatetraenoic acid + 0.0001 13,16,19-docosatrienoic acid + 0.0001 7-palmitoleic acid + 0.0001 8,11-eicosadienoic acid + 0.0001 9-eicosenoic acid + 0.0001 9-heptadecylenic acid + 0.0001 adrenic acid + 0.0024 arachidonate + 0.0001 behenic acid + 0.0001 cerotic acid + 0.0001 cis-cetoleic acid + 0.0001 cis-erucic acid + 0.0001 cis-gondoic acid + 0.0208 cis-vaccenic acid + 0.0005 DHA + 0.0013 dihomo-gamma-linolenate + 0.0017 DPA + 0.0001 eicosanoate + 0.0001 elaidate + 0.0013 EPA + 0.0048 gamma-linolenate + 0.0001 henicosanoic acid + 0.0001 lauric acid + 0.0001 lignocerate + 0.0741 linoleate + 0.0037 linolenate + 0.0001 margaric acid + 0.0001 mead acid + 0.0096 myristic acid + 0.0001 nervonic acid + 0.0001 nonadecylic acid + 0.122 oleate + 0.0001 omega-3-arachidonic acid + 0.64 palmitate + 0.0286 palmitolate + 0.0001 pentadecylic acid + 0.0001 physeteric acid + 0.082 stearate + 0.0028 stearidonic acid + 0.0001 tricosanoic acid + 0.0001 tridecylic acid + 0.0001 ximenic acid  (cytosol)
   Evidence: PMID 16137923

8. HMR_0688
   fatty acid-LD-PC pool (liver tissue) <-> 0.0005 (10Z)-heptadecenoic acid + 0.0005 (11Z,14Z)-eicosadienoic acid + 0.0005 (11Z,14Z,17Z)-eicosatrienoic acid + 0.0005 (13Z)-eicosenoic acid + 0.0005 (13Z)-octadecenoic acid + 0.0005 (13Z,16Z)-docosadienoic acid + 0.0039 (4Z,7Z,10Z,13Z,16Z)-DPA + 0.0005 (6Z,9Z)-octadecadienoic acid + 0.0005 (6Z,9Z,12Z,15Z,18Z)-TPA + 0.0005 (6Z,9Z,12Z,15Z,18Z,21Z)-THA + 0.0005 (7Z)-octadecenoic acid + 0.0005 (7Z)-tetradecenoic acid + 0.0005 (9E)-tetradecenoic acid + 0.0005 (9Z,12Z,15Z,18Z)-TTA + 0.0005 (9Z,12Z,15Z,18Z,21Z)-TPA + 0.0005 10,13,16,19-docosatetraenoic acid + 0.0005 10,13,16-docosatriynoic acid + 0.0005 12,15,18,21-tetracosatetraenoic acid + 0.0005 13,16,19-docosatrienoic acid + 0.0005 7-palmitoleic acid + 0.0005 8,11-eicosadienoic acid + 0.0005 9-eicosenoic acid + 0.0005 9-heptadecylenic acid + 0.0011 adrenic acid + 0.0709 arachidonate + 0.0005 behenic acid + 0.0005 cerotic acid + 0.0005 cis-cetoleic acid + 0.0005 cis-erucic acid + 0.0005 cis-gondoic acid + 0.0271 cis-vaccenic acid + 0.0252 DHA + 0.0228 dihomo-gamma-linolenate + 0.0056 DPA + 0.0005 eicosanoate + 0.0005 elaidate + 0.0109 EPA + 0.0036 gamma-linolenate + 0.0005 henicosanoic acid + 0.0005 lauric acid + 0.0005 lignocerate + 0.2479 linoleate + 0.0047 linolenate + 0.0005 margaric acid + 0.0005 mead acid + 0.0054 myristic acid + 0.0005 nervonic acid + 0.0005 nonadecylic acid + 0.1143 oleate + 0.0178 omega-3-arachidonic acid + 0.2781 palmitate + 0.0105 palmitolate + 0.0005 pentadecylic acid + 0.0005 physeteric acid + 0.1271 stearate + 0.0026 stearidonic acid + 0.0005 tricosanoic acid + 0.0005 tridecylic acid + 0.0005 ximenic acid  (cytosol)
   Evidence: PMID 16137923

9. HMR_0692
   fatty acid-LD-SM pool (liver tissue) <-> 0.002 (10Z)-heptadecenoic acid + 0.002 (11Z,14Z)-eicosadienoic acid + 0.002 (11Z,14Z,17Z)-eicosatrienoic acid + 0.002 (13Z)-eicosenoic acid + 0.002 (13Z)-octadecenoic acid + 0.002 (13Z,16Z)-docosadienoic acid + 0.002 (4Z,7Z,10Z,13Z,16Z)-DPA + 0.002 (6Z,9Z)-octadecadienoic acid + 0.002 (6Z,9Z,12Z,15Z,18Z)-TPA + 0.002 (6Z,9Z,12Z,15Z,18Z,21Z)-THA + 0.002 (7Z)-octadecenoic acid + 0.002 (7Z)-tetradecenoic acid + 0.002 (9E)-tetradecenoic acid + 0.002 (9Z,12Z,15Z,18Z)-TTA + 0.002 (9Z,12Z,15Z,18Z,21Z)-TPA + 0.002 10,13,16,19-docosatetraenoic acid + 0.002 10,13,16-docosatriynoic acid + 0.002 12,15,18,21-tetracosatetraenoic acid + 0.002 13,16,19-docosatrienoic acid + 0.002 7-palmitoleic acid + 0.002 8,11-eicosadienoic acid + 0.002 9-eicosenoic acid + 0.002 9-heptadecylenic acid + 0.002 adrenic acid + 0.0136 arachidonate + 0.002 behenic acid + 0.002 cerotic acid + 0.002 cis-cetoleic acid + 0.002 cis-erucic acid + 0.002 cis-gondoic acid + 0.0453 cis-vaccenic acid + 0.003 DHA + 0.002 dihomo-gamma-linolenate + 0.002 DPA + 0.002 eicosanoate + 0.002 elaidate + 0.0068 EPA + 0.002 gamma-linolenate + 0.002 henicosanoic acid + 0.002 lauric acid + 0.002 lignocerate + 0.025 linoleate + 0.0075 linolenate + 0.002 margaric acid + 0.002 mead acid + 0.011 myristic acid + 0.002 nervonic acid + 0.002 nonadecylic acid + 0.061 oleate + 0.002 omega-3-arachidonic acid + 0.557 palmitate + 0.0358 palmitolate + 0.002 pentadecylic acid + 0.002 physeteric acid + 0.138 stearate + 0.002 stearidonic acid + 0.002 tricosanoic acid + 0.002 tridecylic acid + 0.002 ximenic acid  (cytosol)
   Evidence: PMID 16137923

10. Fatty acid pool formation and breakdown
   fatty acid pool <-> 0.0004 (10Z)-heptadecenoic acid + 0.0004 (11Z,14Z)-eicosadienoic acid + 0.0004 (11Z,14Z,17Z)-eicosatrienoic acid + 0.0004 (13Z)-eicosenoic acid + 0.0004 (13Z)-octadecenoic acid + 0.0004 (13Z,16Z)-docosadienoic acid + 0.0038 (4Z,7Z,10Z,13Z,16Z)-DPA + 0.0004 (6Z,9Z)-octadecadienoic acid + 0.0004 (6Z,9Z,12Z,15Z,18Z)-TPA + 0.0004 (6Z,9Z,12Z,15Z,18Z,21Z)-THA + 0.0004 (7Z)-octadecenoic acid + 0.0004 (7Z)-tetradecenoic acid + 0.0004 (9E)-tetradecenoic acid + 0.0004 (9Z,12Z,15Z,18Z)-TTA + 0.0004 (9Z,12Z,15Z,18Z,21Z)-TPA + 0.0004 10,13,16,19-docosatetraenoic acid + 0.0004 10,13,16-docosatriynoic acid + 0.0004 12,15,18,21-tetracosatetraenoic acid + 0.0004 13,16,19-docosatrienoic acid + 0.0004 7-palmitoleic acid + 0.0004 8,11-eicosadienoic acid + 0.0004 9-eicosenoic acid + 0.0004 9-heptadecylenic acid + 0.0014 adrenic acid + 0.1083 arachidonate + 0.0004 behenic acid + 0.0004 cerotic acid + 0.0004 cis-cetoleic acid + 0.0004 cis-erucic acid + 0.0004 cis-gondoic acid + 0.025 cis-vaccenic acid + 0.0278 DHA + 0.0215 dihomo-gamma-linolenate + 0.0059 DPA + 0.0004 eicosanoate + 0.0004 elaidate + 0.0116 EPA + 0.0029 gamma-linolenate + 0.0004 henicosanoic acid + 0.0004 lauric acid + 0.0004 lignocerate + 0.1915 linoleate + 0.0084 linolenate + 0.0004 margaric acid + 0.0004 mead acid + 0.0133 myristic acid + 0.0004 nervonic acid + 0.0004 nonadecylic acid + 0.1545 oleate + 0.0115 omega-3-arachidonic acid + 0.222 palmitate + 0.0219 palmitolate + 0.0004 pentadecylic acid + 0.0004 physeteric acid + 0.1498 stearate + 0.0025 stearidonic acid + 0.0004 tricosanoic acid + 0.0004 tridecylic acid + 0.0004 ximenic acid  (cytosol)

11. HMR_0686
   fatty acid-LD-TG2 pool (liver tissue) -> 0.0001 (10Z)-heptadecenoic acid + 0.0001 (11Z,14Z)-eicosadienoic acid + 0.0001 (11Z,14Z,17Z)-eicosatrienoic acid + 0.0001 (13Z)-eicosenoic acid + 0.0001 (13Z)-octadecenoic acid + 0.0001 (13Z,16Z)-docosadienoic acid + 0.0016 (4Z,7Z,10Z,13Z,16Z)-DPA + 0.0001 (6Z,9Z)-octadecadienoic acid + 0.0001 (6Z,9Z,12Z,15Z,18Z)-TPA + 0.0001 (6Z,9Z,12Z,15Z,18Z,21Z)-THA + 0.0001 (7Z)-octadecenoic acid + 0.0001 (7Z)-tetradecenoic acid + 0.0001 (9E)-tetradecenoic acid + 0.0001 (9Z,12Z,15Z,18Z)-TTA + 0.0001 (9Z,12Z,15Z,18Z,21Z)-TPA + 0.0001 10,13,16,19-docosatetraenoic acid + 0.0001 10,13,16-docosatriynoic acid + 0.0001 12,15,18,21-tetracosatetraenoic acid + 0.0001 13,16,19-docosatrienoic acid + 0.0001 7-palmitoleic acid + 0.0001 8,11-eicosadienoic acid + 0.0001 9-eicosenoic acid + 0.0001 9-heptadecylenic acid + 0.0032 adrenic acid + 0.0521 arachidonate + 0.0001 behenic acid + 0.0001 cerotic acid + 0.0001 cis-cetoleic acid + 0.0001 cis-erucic acid + 0.0001 cis-gondoic acid + 0.0217 cis-vaccenic acid + 0.0081 DHA + 0.0023 dihomo-gamma-linolenate + 0.0018 DPA + 0.0001 eicosanoate + 0.0001 elaidate + 0.0003 EPA + 0.003 gamma-linolenate + 0.0001 henicosanoic acid + 0.0001 lauric acid + 0.0001 lignocerate + 0.281 linoleate + 0.0119 linolenate + 0.0001 margaric acid + 0.0001 mead acid + 0.0024 myristic acid + 0.0001 nervonic acid + 0.0001 nonadecylic acid + 0.4226 oleate + 0.0001 omega-3-arachidonic acid + 0.12 palmitate + 0.0229 palmitolate + 0.0001 pentadecylic acid + 0.0001 physeteric acid + 0.0384 stearate + 0.0025 stearidonic acid + 0.0001 tricosanoic acid + 0.0001 tridecylic acid + 0.0001 ximenic acid  (cytosol)
   Evidence: PMID 16137923

12. HMR_0687
   fatty acid-LD-TG3 pool (liver tissue) -> 0.0001 (10Z)-heptadecenoic acid + 0.0001 (11Z,14Z)-eicosadienoic acid + 0.0001 (11Z,14Z,17Z)-eicosatrienoic acid + 0.0001 (13Z)-eicosenoic acid + 0.0001 (13Z)-octadecenoic acid + 0.0001 (13Z,16Z)-docosadienoic acid + 0.0011 (4Z,7Z,10Z,13Z,16Z)-DPA + 0.0001 (6Z,9Z)-octadecadienoic acid + 0.0001 (6Z,9Z,12Z,15Z,18Z)-TPA + 0.0001 (6Z,9Z,12Z,15Z,18Z,21Z)-THA + 0.0001 (7Z)-octadecenoic acid + 0.0001 (7Z)-tetradecenoic acid + 0.0001 (9E)-tetradecenoic acid + 0.0001 (9Z,12Z,15Z,18Z)-TTA + 0.0001 (9Z,12Z,15Z,18Z,21Z)-TPA + 0.0001 10,13,16,19-docosatetraenoic acid + 0.0001 10,13,16-docosatriynoic acid + 0.0001 12,15,18,21-tetracosatetraenoic acid + 0.0001 13,16,19-docosatrienoic acid + 0.0001 7-palmitoleic acid + 0.0001 8,11-eicosadienoic acid + 0.0001 9-eicosenoic acid + 0.0001 9-heptadecylenic acid + 0.0022 adrenic acid + 0.0264 arachidonate + 0.0001 behenic acid + 0.0001 cerotic acid + 0.0001 cis-cetoleic acid + 0.0001 cis-erucic acid + 0.0001 cis-gondoic acid + 0.0194 cis-vaccenic acid + 0.0221 DHA + 0.0141 dihomo-gamma-linolenate + 0.0038 DPA + 0.0001 eicosanoate + 0.0001 elaidate + 0.0035 EPA + 0.0081 gamma-linolenate + 0.0001 henicosanoic acid + 0.0001 lauric acid + 0.0001 lignocerate + 0.278 linoleate + 0.0023 linolenate + 0.0001 margaric acid + 0.0001 mead acid + 0.003 myristic acid + 0.0001 nervonic acid + 0.0001 nonadecylic acid + 0.4519 oleate + 0.0001 omega-3-arachidonic acid + 0.0849 palmitate + 0.014 palmitolate + 0.0001 pentadecylic acid + 0.0001 physeteric acid + 0.0584 stearate + 0.0026 stearidonic acid + 0.0001 tricosanoic acid + 0.0001 tridecylic acid + 0.0001 ximenic acid  (cytosol)
   Evidence: PMID 16137923

13. HMR_0689
   fatty acid-LD-PE pool (liver tissue) -> 0.0005 (10Z)-heptadecenoic acid + 0.0005 (11Z,14Z)-eicosadienoic acid + 0.0005 (11Z,14Z,17Z)-eicosatrienoic acid + 0.0005 (13Z)-eicosenoic acid + 0.0005 (13Z)-octadecenoic acid + 0.0005 (13Z,16Z)-docosadienoic acid + 0.0052 (4Z,7Z,10Z,13Z,16Z)-DPA + 0.0005 (6Z,9Z)-octadecadienoic acid + 0.0005 (6Z,9Z,12Z,15Z,18Z)-TPA + 0.0005 (6Z,9Z,12Z,15Z,18Z,21Z)-THA + 0.0005 (7Z)-octadecenoic acid + 0.0005 (7Z)-tetradecenoic acid + 0.0005 (9E)-tetradecenoic acid + 0.0005 (9Z,12Z,15Z,18Z)-TTA + 0.0005 (9Z,12Z,15Z,18Z,21Z)-TPA + 0.0005 10,13,16,19-docosatetraenoic acid + 0.0005 10,13,16-docosatriynoic acid + 0.0005 12,15,18,21-tetracosatetraenoic acid + 0.0005 13,16,19-docosatrienoic acid + 0.0005 7-palmitoleic acid + 0.0005 8,11-eicosadienoic acid + 0.0005 9-eicosenoic acid + 0.0005 9-heptadecylenic acid + 0.0007 adrenic acid + 0.2125 arachidonate + 0.0005 behenic acid + 0.0005 cerotic acid + 0.0005 cis-cetoleic acid + 0.0005 cis-erucic acid + 0.0005 cis-gondoic acid + 0.0285 cis-vaccenic acid + 0.0459 DHA + 0.0411 dihomo-gamma-linolenate + 0.0067 DPA + 0.0005 eicosanoate + 0.0005 elaidate + 0.0221 EPA + 0.0011 gamma-linolenate + 0.0005 henicosanoic acid + 0.0005 lauric acid + 0.0005 lignocerate + 0.1312 linoleate + 0.0166 linolenate + 0.0005 margaric acid + 0.0005 mead acid + 0.0319 myristic acid + 0.0005 nervonic acid + 0.0005 nonadecylic acid + 0.0619 oleate + 0.0163 omega-3-arachidonic acid + 0.1243 palmitate + 0.0327 palmitolate + 0.0005 pentadecylic acid + 0.0005 physeteric acid + 0.1983 stearate + 0.0025 stearidonic acid + 0.0005 tricosanoic acid + 0.0005 tridecylic acid + 0.0005 ximenic acid  (cytosol)
   Evidence: PMID 16137923

14. HMR_0690
   fatty acid-LD-PS pool (liver tissue) -> 0.0005 (10Z)-heptadecenoic acid + 0.0005 (11Z,14Z)-eicosadienoic acid + 0.0005 (11Z,14Z,17Z)-eicosatrienoic acid + 0.0005 (13Z)-eicosenoic acid + 0.0005 (13Z)-octadecenoic acid + 0.0005 (13Z,16Z)-docosadienoic acid + 0.0055 (4Z,7Z,10Z,13Z,16Z)-DPA + 0.0005 (6Z,9Z)-octadecadienoic acid + 0.0005 (6Z,9Z,12Z,15Z,18Z)-TPA + 0.0005 (6Z,9Z,12Z,15Z,18Z,21Z)-THA + 0.0005 (7Z)-octadecenoic acid + 0.0005 (7Z)-tetradecenoic acid + 0.0005 (9E)-tetradecenoic acid + 0.0005 (9Z,12Z,15Z,18Z)-TTA + 0.0005 (9Z,12Z,15Z,18Z,21Z)-TPA + 0.0005 10,13,16,19-docosatetraenoic acid + 0.0005 10,13,16-docosatriynoic acid + 0.0005 12,15,18,21-tetracosatetraenoic acid + 0.0005 13,16,19-docosatrienoic acid + 0.0005 7-palmitoleic acid + 0.0005 8,11-eicosadienoic acid + 0.0005 9-eicosenoic acid + 0.0005 9-heptadecylenic acid + 0.0043 adrenic acid + 0.2005 arachidonate + 0.0005 behenic acid + 0.0005 cerotic acid + 0.0005 cis-cetoleic acid + 0.0005 cis-erucic acid + 0.0005 cis-gondoic acid + 0.0131 cis-vaccenic acid + 0.0931 DHA + 0.0089 dihomo-gamma-linolenate + 0.0329 DPA + 0.0005 eicosanoate + 0.0005 elaidate + 0.0286 EPA + 0.0011 gamma-linolenate + 0.0005 henicosanoic acid + 0.0005 lauric acid + 0.0005 lignocerate + 0.0177 linoleate + 0.0035 linolenate + 0.0005 margaric acid + 0.0005 mead acid + 0.0055 myristic acid + 0.0005 nervonic acid + 0.0005 nonadecylic acid + 0.0323 oleate + 0.0174 omega-3-arachidonic acid + 0.0337 palmitate + 0.0058 palmitolate + 0.0005 pentadecylic acid + 0.0005 physeteric acid + 0.4731 stearate + 0.0025 stearidonic acid + 0.0005 tricosanoic acid + 0.0005 tridecylic acid + 0.0005 ximenic acid  (cytosol)
   Evidence: PMID 16137923

15. HMR_0691
   fatty acid-LD-PI pool (liver tissue) -> 0.0005 (10Z)-heptadecenoic acid + 0.0005 (11Z,14Z)-eicosadienoic acid + 0.0005 (11Z,14Z,17Z)-eicosatrienoic acid + 0.0005 (13Z)-eicosenoic acid + 0.0005 (13Z)-octadecenoic acid + 0.0005 (13Z,16Z)-docosadienoic acid + 0.0124 (4Z,7Z,10Z,13Z,16Z)-DPA + 0.0005 (6Z,9Z)-octadecadienoic acid + 0.0005 (6Z,9Z,12Z,15Z,18Z)-TPA + 0.0005 (6Z,9Z,12Z,15Z,18Z,21Z)-THA + 0.0005 (7Z)-octadecenoic acid + 0.0005 (7Z)-tetradecenoic acid + 0.0005 (9E)-tetradecenoic acid + 0.0005 (9Z,12Z,15Z,18Z)-TTA + 0.0005 (9Z,12Z,15Z,18Z,21Z)-TPA + 0.0005 10,13,16,19-docosatetraenoic acid + 0.0005 10,13,16-docosatriynoic acid + 0.0005 12,15,18,21-tetracosatetraenoic acid + 0.0005 13,16,19-docosatrienoic acid + 0.0005 7-palmitoleic acid + 0.0005 8,11-eicosadienoic acid + 0.0005 9-eicosenoic acid + 0.0005 9-heptadecylenic acid + 0.0031 adrenic acid + 0.2118 arachidonate + 0.0005 behenic acid + 0.0005 cerotic acid + 0.0005 cis-cetoleic acid + 0.0005 cis-erucic acid + 0.0005 cis-gondoic acid + 0.0266 cis-vaccenic acid + 0.0269 DHA + 0.0228 dihomo-gamma-linolenate + 0.0101 DPA + 0.0005 eicosanoate + 0.0005 elaidate + 0.0043 EPA + 0.0012 gamma-linolenate + 0.0005 henicosanoic acid + 0.0005 lauric acid + 0.0005 lignocerate + 0.0678 linoleate + 0.0019 linolenate + 0.0005 margaric acid + 0.0005 mead acid + 0.0056 myristic acid + 0.0005 nervonic acid + 0.0005 nonadecylic acid + 0.136 oleate + 0.0179 omega-3-arachidonic acid + 0.0678 palmitate + 0.0053 palmitolate + 0.0005 pentadecylic acid + 0.0005 physeteric acid + 0.3553 stearate + 0.0027 stearidonic acid + 0.0005 tricosanoic acid + 0.0005 tridecylic acid + 0.0005 ximenic acid  (cytosol)
   Evidence: PMID 16137923

16. HMR_1185
   4(R)-hydroxy-dodec-(6Z)-enoate + CoA -> (2E)-dodecenoyl-CoA + H+ + O2  (mitochondria)

17. HMR_1227
   4(S)-hydroxy-dodec-(6Z)-enoate + CoA -> (2E)-dodecenoyl-CoA + H+ + O2  (mitochondria)

18. HMR_5233
   HDL remnant -> 2 apoA1 + 30 H+ + 90 PC-LD pool + 25 PE-LD pool + 30 PS-LD pool + 75 SM pool  (lysosome)

19. HMR_5234
   2 apoA1 + 20 cholesterol + 160 cholesterol-ester pool + 30 H+ + 90 PC-LD pool + 25 PE-LD pool + 30 PS-LD pool + 75 SM pool -> HDL  (endoplasmic reticulum)

20. HMR_5238
   LDL remnant -> 25 2-lysolecithin pool + apoB100 + 110 CDP-diacylglycerol-LD-PI pool + 220 H+ + 425 PC-LD pool + 30 PE-LD pool + 160 SM pool  (lysosome)

21. HMR_5239
   25 2-lysolecithin pool + apoB100 + 110 CDP-diacylglycerol-LD-PI pool + 680 cholesterol + 1515 cholesterol-ester pool + 220 H+ + 425 PC-LD pool + 30 PE-LD pool + 160 SM pool -> LDL  (endoplasmic reticulum)

22. HMR_5243
   VLDL remnant -> 165 2-lysolecithin pool + apoB100 + 7 apoE + 500 cholesterol + 1645 cholesterol-ester pool + H+ + 2165 PC-LD pool + 185 PE-LD pool + PI pool + 755 SM pool  (lysosome)

23. cholesterol-ester pool formation and breakdown
   cholesterol-ester pool <-> 0.0004 cholesterol-ester-10,13,16,19-docosa + 0.0004 cholesterol-ester-10,13,16-docosa + 0.0004 cholesterol-ester-10-hepta + 0.0004 cholesterol-ester-11,14,17-eico + 0.0004 cholesterol-ester-11,14-eicosa + 0.0004 cholesterol-ester-11-docose + 0.0004 cholesterol-ester-11-eico + 0.0004 cholesterol-ester-12,15,18,21-tetracosa + 0.0004 cholesterol-ester-13,16,19-doco + 0.0004 cholesterol-ester-13,16-docosa + 0.0004 cholesterol-ester-13-docose + 0.0004 cholesterol-ester-13-eicose + 0.0004 cholesterol-ester-13-octade + 0.0004 cholesterol-ester-15-tetra + 0.0278 cholesterol-ester-4,7,10,13,16,19-doco + 0.0038 cholesterol-ester-4,7,10,13,16-docosa + 0.0116 cholesterol-ester-5,8,11,14,17-eico + 0.0004 cholesterol-ester-5,8,11-eico + 0.0004 cholesterol-ester-5-tetra + 0.0004 cholesterol-ester-6,9,12,15,18,21-tetra + 0.0004 cholesterol-ester-6,9,12,15,18-tetraco + 0.0025 cholesterol-ester-6,9,12,15-octa + 0.0004 cholesterol-ester-6,9-octa + 0.0059 cholesterol-ester-7,10,13,16,19-docosa + 0.0014 cholesterol-ester-7,10,13,16-docosa + 0.0004 cholesterol-ester-7-hexa + 0.0004 cholesterol-ester-7-octade + 0.0004 cholesterol-ester-7-tetrade + 0.0115 cholesterol-ester-8,11,14,17-eico + 0.0004 cholesterol-ester-8,11-eico + 0.0004 cholesterol-ester-9,12,15,18,21-tetra + 0.0004 cholesterol-ester-9,12,15,18-tetraco + 0.0004 cholesterol-ester-9-eicose + 0.0004 cholesterol-ester-9-heptade + 0.0004 cholesterol-ester-9-octa + 0.0004 cholesterol-ester-9-tetrade + 0.1083 cholesterol-ester-arach + 0.025 cholesterol-ester-cis-vac + 0.0215 cholesterol-ester-dihomo-gamma + 0.0004 cholesterol-ester-docosa + 0.0004 cholesterol-ester-eico + 0.0029 cholesterol-ester-gamma-lin + 0.0004 cholesterol-ester-heneico + 0.0004 cholesterol-ester-hepta + 0.0004 cholesterol-ester-hexacosa + 0.0004 cholesterol-ester-hexecose + 0.0004 cholesterol-ester-laur + 0.1915 cholesterol-ester-lin + 0.0084 cholesterol-ester-linolen + 0.0133 cholesterol-ester-myrist + 0.0004 cholesterol-ester-nanode + 0.1545 cholesterol-ester-ol + 0.222 cholesterol-ester-palm + 0.0219 cholesterol-ester-palmn + 0.0004 cholesterol-ester-penta + 0.1498 cholesterol-ester-stea + 0.0004 cholesterol-ester-tetraco + 0.0004 cholesterol-ester-trico + 0.0004 cholesterol-ester-tridec  (lysosome)

24. HMR_5244
   165 2-lysolecithin pool + apoB100 + 7 apoE + 500 cholesterol + 1645 cholesterol-ester pool + H+ + 2165 PC-LD pool + 185 PE-LD pool + PI pool + 755 SM pool + 10385 TAG-VLDL pool -> VLDL  (endoplasmic reticulum)

25. HMR_5247
   chylomicron remnant -> 2-lysolecithin pool + apoB48 + apoE + 2 cholesterol + 3 cholesterol-ester pool + 2 H+ + PC-LD pool + PE-LD pool + PI pool + PS-LD pool + SM pool + 90 TAG-chylomicron pool  (lysosome)

26. HMR_5257
   fatty acid-LD-PC pool (liver tissue) -> 0.0005 (10Z)-heptadecenoic acid + 0.0005 (11Z,14Z)-eicosadienoic acid + 0.0005 (11Z,14Z,17Z)-eicosatrienoic acid + 0.0005 (13Z)-eicosenoic acid + 0.0005 (13Z)-octadecenoic acid + 0.0005 (13Z,16Z)-docosadienoic acid + 0.0039 (4Z,7Z,10Z,13Z,16Z)-DPA + 0.0005 (6Z,9Z)-octadecadienoic acid + 0.0005 (6Z,9Z,12Z,15Z,18Z)-TPA + 0.0005 (6Z,9Z,12Z,15Z,18Z,21Z)-THA + 0.0005 (7Z)-octadecenoic acid + 0.0005 (7Z)-tetradecenoic acid + 0.0005 (9E)-tetradecenoic acid + 0.0005 (9Z,12Z,15Z,18Z)-TTA + 0.0005 (9Z,12Z,15Z,18Z,21Z)-TPA + 0.0005 10,13,16,19-docosatetraenoic acid + 0.0005 10,13,16-docosatriynoic acid + 0.0005 12,15,18,21-tetracosatetraenoic acid + 0.0005 13,16,19-docosatrienoic acid + 0.0005 7-palmitoleic acid + 0.0005 8,11-eicosadienoic acid + 0.0005 9-eicosenoic acid + 0.0005 9-heptadecylenic acid + 0.0011 adrenic acid + 0.0709 arachidonate + 0.0005 behenic acid + 0.0005 cerotic acid + 0.0005 cis-cetoleic acid + 0.0005 cis-erucic acid + 0.0005 cis-gondoic acid + 0.0271 cis-vaccenic acid + 0.0252 DHA + 0.0228 dihomo-gamma-linolenate + 0.0056 DPA + 0.0005 eicosanoate + 0.0005 elaidate + 0.0109 EPA + 0.0036 gamma-linolenate + 0.0005 henicosanoic acid + 0.0005 lauric acid + 0.0005 lignocerate + 0.2479 linoleate + 0.0047 linolenate + 0.0005 margaric acid + 0.0005 mead acid + 0.0054 myristic acid + 0.0005 nervonic acid + 0.0005 nonadecylic acid + 0.1143 oleate + 0.0178 omega-3-arachidonic acid + 0.2781 palmitate + 0.0105 palmitolate + 0.0005 pentadecylic acid + 0.0005 physeteric acid + 0.1271 stearate + 0.0026 stearidonic acid + 0.0005 tricosanoic acid + 0.0005 tridecylic acid + 0.0005 ximenic acid  (endoplasmic reticulum)
   Evidence: PMID 16137923

27. Fatty acid pool formation and breakdown
   fatty acid pool <-> 0.0004 (10Z)-heptadecenoic acid + 0.0004 (11Z,14Z)-eicosadienoic acid + 0.0004 (11Z,14Z,17Z)-eicosatrienoic acid + 0.0004 (13Z)-eicosenoic acid + 0.0004 (13Z)-octadecenoic acid + 0.0004 (13Z,16Z)-docosadienoic acid + 0.0038 (4Z,7Z,10Z,13Z,16Z)-DPA + 0.0004 (6Z,9Z)-octadecadienoic acid + 0.0004 (6Z,9Z,12Z,15Z,18Z)-TPA + 0.0004 (6Z,9Z,12Z,15Z,18Z,21Z)-THA + 0.0004 (7Z)-octadecenoic acid + 0.0004 (7Z)-tetradecenoic acid + 0.0004 (9E)-tetradecenoic acid + 0.0004 (9Z,12Z,15Z,18Z)-TTA + 0.0004 (9Z,12Z,15Z,18Z,21Z)-TPA + 0.0004 10,13,16,19-docosatetraenoic acid + 0.0004 10,13,16-docosatriynoic acid + 0.0004 12,15,18,21-tetracosatetraenoic acid + 0.0004 13,16,19-docosatrienoic acid + 0.0004 7-palmitoleic acid + 0.0004 8,11-eicosadienoic acid + 0.0004 9-eicosenoic acid + 0.0004 9-heptadecylenic acid + 0.0014 adrenic acid + 0.1083 arachidonate + 0.0004 behenic acid + 0.0004 cerotic acid + 0.0004 cis-cetoleic acid + 0.0004 cis-erucic acid + 0.0004 cis-gondoic acid + 0.025 cis-vaccenic acid + 0.0278 DHA + 0.0215 dihomo-gamma-linolenate + 0.0059 DPA + 0.0004 eicosanoate + 0.0004 elaidate + 0.0116 EPA + 0.0029 gamma-linolenate + 0.0004 henicosanoic acid + 0.0004 lauric acid + 0.0004 lignocerate + 0.1915 linoleate + 0.0084 linolenate + 0.0004 margaric acid + 0.0004 mead acid + 0.0133 myristic acid + 0.0004 nervonic acid + 0.0004 nonadecylic acid + 0.1545 oleate + 0.0115 omega-3-arachidonic acid + 0.222 palmitate + 0.0219 palmitolate + 0.0004 pentadecylic acid + 0.0004 physeteric acid + 0.1498 stearate + 0.0025 stearidonic acid + 0.0004 tricosanoic acid + 0.0004 tridecylic acid + 0.0004 ximenic acid  (endoplasmic reticulum)

28. HMR_9022
   TAG-extraction -> 0.5 TAG-chylomicron pool + 0.5 TAG-VLDL pool  (extracellular)

29. 1-acylglycerol-3-phosphate pool formation and breakdown
   1-acylglycerol-3P pool <-> 0.0004 1-acylglycerol-3P-10,13,16,19-doco + 0.0004 1-acylglycerol-3P-10,13,16-docosa + 0.0004 1-acylglycerol-3P-10-heptade + 0.0004 1-acylglycerol-3P-11,14,17-eico + 0.0004 1-acylglycerol-3P-11,14-eicosa + 0.0004 1-acylglycerol-3P-11-docose + 0.0004 1-acylglycerol-3P-11-eico + 0.0004 1-acylglycerol-3P-12,15,18,21-tetra + 0.0004 1-acylglycerol-3P-13,16,19-doco + 0.0004 1-acylglycerol-3P-13,16-docosa + 0.0004 1-acylglycerol-3P-13-docose + 0.0004 1-acylglycerol-3P-13-eicose + 0.0004 1-acylglycerol-3P-13-octade + 0.0004 1-acylglycerol-3P-15-tetra + 0.0278 1-acylglycerol-3P-4,7,10,13,16,19-doco + 0.0038 1-acylglycerol-3P-4,7,10,13,16-docosa + 0.0116 1-acylglycerol-3P-5,8,11,14,17-eico + 0.0004 1-acylglycerol-3P-5,8,11-eico + 0.0004 1-acylglycerol-3P-5-tetrade + 0.0004 1-acylglycerol-3P-6,9,12,15,18,21-tetra + 0.0004 1-acylglycerol-3P-6,9,12,15,18-tetraco + 0.0025 1-acylglycerol-3P-6,9,12,15-octa + 0.0004 1-acylglycerol-3P-6,9-octa + 0.0059 1-acylglycerol-3P-7,10,13,16,19-docosa + 0.0014 1-acylglycerol-3P-7,10,13,16-docosa + 0.0004 1-acylglycerol-3P-7-hexade + 0.0004 1-acylglycerol-3P-7-octade + 0.0004 1-acylglycerol-3P-7-tetrade + 0.0115 1-acylglycerol-3P-8,11,14,17-eico + 0.0004 1-acylglycerol-3P-8,11-eico + 0.0004 1-acylglycerol-3P-9,12,15,18,21-tetra + 0.0004 1-acylglycerol-3P-9,12,15,18-tetraco + 0.0004 1-acylglycerol-3P-9-eicose + 0.0004 1-acylglycerol-3P-9-heptade + 0.0004 1-acylglycerol-3P-9-octade + 0.0004 1-acylglycerol-3P-9-tetrade + 0.1083 1-acylglycerol-3P-arach + 0.025 1-acylglycerol-3P-cis-vac + 0.0215 1-acylglycerol-3P-dihomo-gamma + 0.0004 1-acylglycerol-3P-docosa + 0.0004 1-acylglycerol-3P-eico + 0.0029 1-acylglycerol-3P-gamma-lin + 0.0004 1-acylglycerol-3P-heneico + 0.0004 1-acylglycerol-3P-heptade + 0.0004 1-acylglycerol-3P-hexacosa + 0.0004 1-acylglycerol-3P-hexecose + 0.0004 1-acylglycerol-3P-laur + 0.1915 1-acylglycerol-3P-lin + 0.0084 1-acylglycerol-3P-linolen + 0.0133 1-acylglycerol-3P-myrist + 0.0004 1-acylglycerol-3P-nanode + 0.1545 1-acylglycerol-3P-ol + 0.222 1-acylglycerol-3P-palm + 0.0219 1-acylglycerol-3P-palmn + 0.0004 1-acylglycerol-3P-pentade + 0.1498 1-acylglycerol-3P-stea + 0.0004 1-acylglycerol-3P-tetraco + 0.0004 1-acylglycerol-3P-trico + 0.0004 1-acylglycerol-3P-tridec  (cytosol)

30. HMR_0555
   0.0001 1-acylglycerol-3P-10,13,16,19-doco + 0.0001 1-acylglycerol-3P-10,13,16-docosa + 0.0001 1-acylglycerol-3P-10-heptade + 0.0001 1-acylglycerol-3P-11,14,17-eico + 0.0001 1-acylglycerol-3P-11,14-eicosa + 0.0001 1-acylglycerol-3P-11-docose + 0.0001 1-acylglycerol-3P-11-eico + 0.0001 1-acylglycerol-3P-12,15,18,21-tetra + 0.0001 1-acylglycerol-3P-13,16,19-doco + 0.0001 1-acylglycerol-3P-13,16-docosa + 0.0001 1-acylglycerol-3P-13-docose + 0.0001 1-acylglycerol-3P-13-eicose + 0.0001 1-acylglycerol-3P-13-octade + 0.0001 1-acylglycerol-3P-15-tetra + 0.0005 1-acylglycerol-3P-4,7,10,13,16,19-doco + 0.0001 1-acylglycerol-3P-4,7,10,13,16-docosa + 0.0013 1-acylglycerol-3P-5,8,11,14,17-eico + 0.0001 1-acylglycerol-3P-5,8,11-eico + 0.0001 1-acylglycerol-3P-5-tetrade + 0.0001 1-acylglycerol-3P-6,9,12,15,18,21-tetra + 0.0001 1-acylglycerol-3P-6,9,12,15,18-tetraco + 0.0028 1-acylglycerol-3P-6,9,12,15-octa + 0.0001 1-acylglycerol-3P-6,9-octa + 0.0017 1-acylglycerol-3P-7,10,13,16,19-docosa + 0.0001 1-acylglycerol-3P-7,10,13,16-docosa + 0.0286 1-acylglycerol-3P-7-hexade + 0.0001 1-acylglycerol-3P-7-octade + 0.0001 1-acylglycerol-3P-7-tetrade + 0.0001 1-acylglycerol-3P-8,11,14,17-eico + 0.0001 1-acylglycerol-3P-8,11-eico + 0.0001 1-acylglycerol-3P-9,12,15,18,21-tetra + 0.0001 1-acylglycerol-3P-9,12,15,18-tetraco + 0.0001 1-acylglycerol-3P-9-eicose + 0.0001 1-acylglycerol-3P-9-heptade + 0.0001 1-acylglycerol-3P-9-octade + 0.0001 1-acylglycerol-3P-9-tetrade + 0.0024 1-acylglycerol-3P-arach + 0.0208 1-acylglycerol-3P-cis-vac + 0.0013 1-acylglycerol-3P-dihomo-gamma + 0.0001 1-acylglycerol-3P-docosa + 0.0001 1-acylglycerol-3P-eico + 0.0048 1-acylglycerol-3P-gamma-lin + 0.0001 1-acylglycerol-3P-heneico + 0.0001 1-acylglycerol-3P-heptade + 0.0001 1-acylglycerol-3P-hexacosa + 0.0001 1-acylglycerol-3P-hexecose + 0.0001 1-acylglycerol-3P-laur + 0.0741 1-acylglycerol-3P-lin + 0.0037 1-acylglycerol-3P-linolen + 0.0096 1-acylglycerol-3P-myrist + 0.0001 1-acylglycerol-3P-nanode + 0.122 1-acylglycerol-3P-ol + 0.64 1-acylglycerol-3P-palm + 0.0001 1-acylglycerol-3P-palmn + 0.0001 1-acylglycerol-3P-pentade + 0.082 1-acylglycerol-3P-stea + 0.0001 1-acylglycerol-3P-tetraco + 0.0001 1-acylglycerol-3P-trico + 0.0001 1-acylglycerol-3P-tridec -> 1-acylglycerol-3P-LD-TG1 pool (liver tissue)  (cytosol)
   Evidence: PMID 16137923

31. HMR_0556
   0.0005 1-acylglycerol-3P-10,13,16,19-doco + 0.0005 1-acylglycerol-3P-10,13,16-docosa + 0.0005 1-acylglycerol-3P-10-heptade + 0.0005 1-acylglycerol-3P-11,14,17-eico + 0.0005 1-acylglycerol-3P-11,14-eicosa + 0.0005 1-acylglycerol-3P-11-docose + 0.0005 1-acylglycerol-3P-11-eico + 0.0005 1-acylglycerol-3P-12,15,18,21-tetra + 0.0005 1-acylglycerol-3P-13,16,19-doco + 0.0005 1-acylglycerol-3P-13,16-docosa + 0.0005 1-acylglycerol-3P-13-docose + 0.0005 1-acylglycerol-3P-13-eicose + 0.0005 1-acylglycerol-3P-13-octade + 0.0005 1-acylglycerol-3P-15-tetra + 0.0252 1-acylglycerol-3P-4,7,10,13,16,19-doco + 0.0039 1-acylglycerol-3P-4,7,10,13,16-docosa + 0.0109 1-acylglycerol-3P-5,8,11,14,17-eico + 0.0005 1-acylglycerol-3P-5,8,11-eico + 0.0005 1-acylglycerol-3P-5-tetrade + 0.0005 1-acylglycerol-3P-6,9,12,15,18,21-tetra + 0.0005 1-acylglycerol-3P-6,9,12,15,18-tetraco + 0.0026 1-acylglycerol-3P-6,9,12,15-octa + 0.0005 1-acylglycerol-3P-6,9-octa + 0.0056 1-acylglycerol-3P-7,10,13,16,19-docosa + 0.0011 1-acylglycerol-3P-7,10,13,16-docosa + 0.0105 1-acylglycerol-3P-7-hexade + 0.0005 1-acylglycerol-3P-7-octade + 0.0005 1-acylglycerol-3P-7-tetrade + 0.0178 1-acylglycerol-3P-8,11,14,17-eico + 0.0005 1-acylglycerol-3P-8,11-eico + 0.0005 1-acylglycerol-3P-9,12,15,18,21-tetra + 0.0005 1-acylglycerol-3P-9,12,15,18-tetraco + 0.0005 1-acylglycerol-3P-9-eicose + 0.0005 1-acylglycerol-3P-9-heptade + 0.0005 1-acylglycerol-3P-9-octade + 0.0005 1-acylglycerol-3P-9-tetrade + 0.0709 1-acylglycerol-3P-arach + 0.0271 1-acylglycerol-3P-cis-vac + 0.0228 1-acylglycerol-3P-dihomo-gamma + 0.0005 1-acylglycerol-3P-docosa + 0.0005 1-acylglycerol-3P-eico + 0.0036 1-acylglycerol-3P-gamma-lin + 0.0005 1-acylglycerol-3P-heneico + 0.0005 1-acylglycerol-3P-heptade + 0.0005 1-acylglycerol-3P-hexacosa + 0.0005 1-acylglycerol-3P-hexecose + 0.0005 1-acylglycerol-3P-laur + 0.2479 1-acylglycerol-3P-lin + 0.0047 1-acylglycerol-3P-linolen + 0.0054 1-acylglycerol-3P-myrist + 0.0005 1-acylglycerol-3P-nanode + 0.1143 1-acylglycerol-3P-ol + 0.2781 1-acylglycerol-3P-palm + 0.0005 1-acylglycerol-3P-palmn + 0.0005 1-acylglycerol-3P-pentade + 0.1271 1-acylglycerol-3P-stea + 0.0005 1-acylglycerol-3P-tetraco + 0.0005 1-acylglycerol-3P-trico + 0.0005 1-acylglycerol-3P-tridec -> 1-acylglycerol-3P-LD-PC pool (liver tissue)  (cytosol)
   Evidence: PMID 16137924

32. HMR_0557
   0.0005 1-acylglycerol-3P-10,13,16,19-doco + 0.0005 1-acylglycerol-3P-10,13,16-docosa + 0.0005 1-acylglycerol-3P-10-heptade + 0.0005 1-acylglycerol-3P-11,14,17-eico + 0.0005 1-acylglycerol-3P-11,14-eicosa + 0.0005 1-acylglycerol-3P-11-docose + 0.0005 1-acylglycerol-3P-11-eico + 0.0005 1-acylglycerol-3P-12,15,18,21-tetra + 0.0005 1-acylglycerol-3P-13,16,19-doco + 0.0005 1-acylglycerol-3P-13,16-docosa + 0.0005 1-acylglycerol-3P-13-docose + 0.0005 1-acylglycerol-3P-13-eicose + 0.0005 1-acylglycerol-3P-13-octade + 0.0005 1-acylglycerol-3P-15-tetra + 0.0459 1-acylglycerol-3P-4,7,10,13,16,19-doco + 0.0052 1-acylglycerol-3P-4,7,10,13,16-docosa + 0.0221 1-acylglycerol-3P-5,8,11,14,17-eico + 0.0005 1-acylglycerol-3P-5,8,11-eico + 0.0005 1-acylglycerol-3P-5-tetrade + 0.0005 1-acylglycerol-3P-6,9,12,15,18,21-tetra + 0.0005 1-acylglycerol-3P-6,9,12,15,18-tetraco + 0.0025 1-acylglycerol-3P-6,9,12,15-octa + 0.0005 1-acylglycerol-3P-6,9-octa + 0.0067 1-acylglycerol-3P-7,10,13,16,19-docosa + 0.0007 1-acylglycerol-3P-7,10,13,16-docosa + 0.0327 1-acylglycerol-3P-7-hexade + 0.0005 1-acylglycerol-3P-7-octade + 0.0005 1-acylglycerol-3P-7-tetrade + 0.0163 1-acylglycerol-3P-8,11,14,17-eico + 0.0005 1-acylglycerol-3P-8,11-eico + 0.0005 1-acylglycerol-3P-9,12,15,18,21-tetra + 0.0005 1-acylglycerol-3P-9,12,15,18-tetraco + 0.0005 1-acylglycerol-3P-9-eicose + 0.0005 1-acylglycerol-3P-9-heptade + 0.0005 1-acylglycerol-3P-9-octade + 0.0005 1-acylglycerol-3P-9-tetrade + 0.2125 1-acylglycerol-3P-arach + 0.0285 1-acylglycerol-3P-cis-vac + 0.0411 1-acylglycerol-3P-dihomo-gamma + 0.0005 1-acylglycerol-3P-docosa + 0.0005 1-acylglycerol-3P-eico + 0.0011 1-acylglycerol-3P-gamma-lin + 0.0005 1-acylglycerol-3P-heneico + 0.0005 1-acylglycerol-3P-heptade + 0.0005 1-acylglycerol-3P-hexacosa + 0.0005 1-acylglycerol-3P-hexecose + 0.0005 1-acylglycerol-3P-laur + 0.1312 1-acylglycerol-3P-lin + 0.0166 1-acylglycerol-3P-linolen + 0.0319 1-acylglycerol-3P-myrist + 0.0005 1-acylglycerol-3P-nanode + 0.0619 1-acylglycerol-3P-ol + 0.1243 1-acylglycerol-3P-palm + 0.0005 1-acylglycerol-3P-palmn + 0.0005 1-acylglycerol-3P-pentade + 0.1983 1-acylglycerol-3P-stea + 0.0005 1-acylglycerol-3P-tetraco + 0.0005 1-acylglycerol-3P-trico + 0.0005 1-acylglycerol-3P-tridec -> 1-acylglycerol-3P-LD-PE pool (liver tissue)  (cytosol)
   Evidence: PMID 16137925

Subsystem: Pool reactions